L-serine biosynthesis in Rasiella rasia

Class: Amino-acid biosynthesis. Proteins placed by automatic annotation (unreviewed entries).

Sub-pathway: L-serine from 3-phospho-D-glycerate
Step 2 of 3: phosphoserine transaminase (EC 2.6.1.52). Genes: serC (G5B37_03080, A0A6G6GJ76)
  O-phospho-L-serine + 2-oxoglutarate = 3-phosphooxypyruvate + L-glutamate [RHEA:14329]
  4-(phosphooxy)-L-threonine + 2-oxoglutarate = (R)-3-hydroxy-2-oxo-4-phosphooxybutanoate + L-glutamate [RHEA:16573]
